Organism: Solanum tuberosum
Source: MapMan bin assignment (Mercator4 v7, UniTato)

Genes assigned to this bin (5):
Soltu.DM.01G003420, Soltu.DM.05G009540, Soltu.DM.05G009580, Soltu.DM.10G010610, Sotub09g031490

MapMan bin: Lipid metabolism > cytoplasmic lipid droplet-associated activities > hydrolase *(LDAH)
Identifier: 5.7.9
Parent bin: Lipid metabolism > cytoplasmic lipid droplet-associated activities
